Organism: Triticum aestivum
Source: MapMan bin assignment (PLAZA 5.0)

Genes assigned to this bin (6):
- LOC123060426 (nuclear transcription factor Y subunit C-6)
- LOC123065022 (nuclear transcription factor Y subunit C-6)
- LOC123077497 (nuclear transcription factor Y subunit C-6)
- LOC123087546 (muscle M-line assembly protein unc-89)
- LOC123114392 (nucleolar protein dao-5)
- LOC123123969 (muscle M-line assembly protein unc-89)

MapMan bin: RNA biosynthesis > transcriptional regulation > transcription factor (DPB3)
Identifier: 15.5.48
Parent bin: RNA biosynthesis > transcriptional regulation
